3-deoxy-D-manno-octulosonate biosynthesis in Mycoplana azooxidifex

Class: Carbohydrate biosynthesis. Proteins placed by automatic annotation (unreviewed entries).

Sub-pathway: 3-deoxy-D-manno-octulosonate from D-ribulose 5-phosphate
Step 2 of 3: 3-deoxy-8-phosphooctulonate synthase (EC 2.5.1.55). Genes: kdsA (GGQ64_000113, A0A7W6D6C6)
  D-arabinose 5-phosphate + phosphoenolpyruvate + H2O = 3-deoxy-alpha-D-manno-2-octulosonate-8-phosphate + phosphate [RHEA:14053]
